Organism: Sorghum bicolor
Source: MapMan bin assignment (PLAZA 5.0)

Subgroup 1 (3):
LOC110431706, LOC8060633, LOC110432363

Regulatory hypusination (4):
- LOC8055325 (deoxyhypusine hydroxylase-B)
- Sobic.007G019200
- LOC8070931 (deoxyhypusine synthase)
- LOC8085965 (deoxyhypusine synthase)

MapMan bin: Protein biosynthesis > translation elongation > eEF5 poly-P/G elongation factor activity
Identifier: 17.5.3
Parent bin: Protein biosynthesis > translation elongation
Child terms with annotated genes: Protein biosynthesis > translation elongation > eEF5 poly-P/G elongation factor activity > poly-P/G elongation factor (eEF5/eIF5A) (3); Protein biosynthesis > translation elongation > eEF5 poly-P/G elongation factor activity > regulatory eEF5 hypusination (4)
